Pathway: Flagellar assembly - Streptomyces cadmiisoli
KEGG pathway scad02040
Organism: Streptomyces cadmiisoli (Prokaryotes > Bacteria > Actinomycetota > Streptomyces)
Projected from a reference pathway through KEGG orthologs, so not all of it need apply to this organism.
Class: Cellular Processes > Cell motility

## Genes
* DN051_11395: RNA polymerase sigma factor [K03086]
* DN051_26140: RNA polymerase sigma factor [K03086]
* DN051_12195: RNA polymerase sigma factor WhiG [K02405]
